A KEGG organism pathway
Organism: Kluyvera intermedia (Prokaryotes > Bacteria > Enterobacteria > Kluyvera)
The steps and any description are KEGG's general ones. This genome's genes are matched to them by orthology.

## Reactions
* Trinitrotoluene => 4-Hydroxylamino-2,6-dinitrotoluene. Trinitrotoluene + 2 NADPH + 2 H+ <=> 4-Hydroxylamino-2,6-dinitrotoluene + 2 NADP+ + H2O (R08014, EC 1.-.-.-). Catalysed by nitroreductase: nfsA (NCTC12125_02126); nitroreductase / dihydropteridine reductase: nfnB (NCTC12125_02404); N-ethylmaleimide reductase: nemA_1 (NCTC12125_01496), nemA_2 (NCTC12125_04094).
* Trinitrotoluene => 4-Hydroxylamino-2,6-dinitrotoluene. Trinitrotoluene + 2 NADH + 2 H+ <=> 4-Hydroxylamino-2,6-dinitrotoluene + 2 NAD+ + H2O (R08017, EC 1.-.-.-). Catalysed by nitroreductase: nfsA; nitroreductase / dihydropteridine reductase: nfnB; N-ethylmaleimide reductase: nemA_1, nemA_2.
* Trinitrotoluene => 2-Hydroxylamino-4,6-dinitrotoluene. Trinitrotoluene + 2 NADH + 2 H+ <=> 2-Hydroxylamino-4,6-dinitrotoluene + 2 NAD+ + H2O (R08042, EC 1.-.-.-). Catalysed by nitroreductase: nfsA; nitroreductase / dihydropteridine reductase: nfnB; N-ethylmaleimide reductase: nemA_1, nemA_2.

This pathway is Nitrotoluene degradation - Kluyvera intermedia.
KEGG pathway kie00633
Class: Metabolism > Xenobiotics biodegradation and metabolism
